EMBL GEMs Halobacillus massiliensis Marseille P3554: 4 hydroxyphenylacetate catabolism
Organism: Halobacillus massiliensis Marseille P3554
8 reactions and 4 genes.
The model file names no subsystems; reactions are grouped by the subsystem or pathway that their identifiers have in BiGG, VMH, KEGG or MetaCyc, so a group may be only a fragment of its pathway.

1. 4 hydroxyphenylacetate 3 monooxygenase FADH2 (4HOXPACMOF), EC 1.14.14.9
   FADH2 + O2 + 4-Hydroxyphenylacetate => FAD + H2O + 3-4-Dihydroxyphenylacetate  (cytosol)
   Genes: WP_082234532.1

2. 3 4 dihydroxyphenylacetate 2 3 dioxygenase (DHPDO), EC 1.13.11.15
   O2 + 3-4-Dihydroxyphenylacetate => H+ + 2-Hydroxy-5-carboxymethylmuconate-Semialdehyde  (cytosol)

3. 4 carboxy 2 hydroxymuconate 6 semialdehyde dehydrogenase (CMCMSAD), EC 1.2.1.60
   H2O + NAD+ + 2-Hydroxy-5-carboxymethylmuconate-Semialdehyde => 2 H+ + NADH + 5-Carboxymethyl-2-hydroxymuconate  (cytosol)
   Genes: WP_082236012.1

4. 5 carboxymethyl 2 hydroxymuconate delta isomerase (CMHMI), EC 5.3.3.10
   5-Carboxymethyl-2-hydroxymuconate => 5-Carboxy-2-oxohept-3-enedioate  (cytosol)
   Genes: WP_082234535.1

5. 5 carboxy 2 oxohept 3 enedioate decarboxylation (OPTCCL)
   H+ + 5-Carboxy-2-oxohept-3-enedioate => CO2 + 2-Hydroxyhepta-2-4-dienedioate  (cytosol)
   Genes: WP_082234537.1

6. 2hh24dd hydratase (2HH24DDH)
   H2O + 2-Hydroxyhepta-2-4-dienedioate => 4-Hydroxy-2-ketopimelate  (cytosol)

7. 4h2kpi Lyase (4H2KPILY), EC 4.1.2.52
   4-Hydroxy-2-ketopimelate => Pyruvate + Succinic semialdehyde  (cytosol)

8. 4 hydroxyphenylacetate 3 monooxygenase nadh (HPA3MO), EC 1.14.14.9
   H+ + NADH + O2 + 4-Hydroxyphenylacetate => H2O + NAD+ + 3-4-Dihydroxyphenylacetate  (cytosol)
   Genes: WP_082234532.1

Genes: WP_082234532.1, WP_082236012.1, WP_082234535.1, WP_082234537.1